# Gtpbp3
Organism: Rattus norvegicus (translated from human by orthology)
Identifier: Q5PQQ1
Protein name: 5-taurinomethyluridine-[tRNA] synthase subunit GTPB3, mitochondrial

Regulation collected from pathway and interaction resources:
1. A6IUK8 regulates transcription of Gtpbp3 [HTRIdb; PMID 21245298]
2. Foxp3 regulates transcription of Gtpbp3 [HTRIdb; PMID 20554955]
3. Binding partners, no direction known: Dcaf8 [HPRD, SPIKE; PMID 16189514, 16713569]; Parp11 [HPRD, HuRI, SPIKE; PMID 16189514, 16713569]; Prpf3 [HPRD, SPIKE; PMID 16189514, 16713569]; Ribc2 [HPRD, SPIKE; PMID 16189514, 16713569]; Sinhcaf [HPRD, SPIKE; PMID 16189514, 16713569]